EMBL GEMs Francisella tularensis subsp tularensis SCHU S4: Methionine Metabolism
Organism: Francisella tularensis subsp tularensis SCHU S4
8 reactions and 3 genes.
The model file names no subsystems; reactions are grouped by the subsystem or pathway that their identifiers have in BiGG, VMH, KEGG or MetaCyc, so a group may be only a fragment of its pathway.

1. Homocysteine Methyltransferase (HCYSMT2), EC 2.1.1.10
   L-Homocysteine + S-Methyl-L-methionine -> H+ + 2 L-Methionine  (cytosol)

2. Methionine adenosyltransferase (METAT), EC 2.5.1.6
   ATP + H2O + L-Methionine -> S-Adenosyl-L-methionine + Phosphate + Diphosphate  (cytosol)
   Genes: YP_169215.1

3. Cytosine 5 methyltransferase (CYTOM), EC 2.1.1.37
   S-Adenosyl-L-methionine + Cytosine <-> S-Adenosyl-L-homocysteine + H+ + 5-Methylcytosine  (cytosol)

4. S-adenosylhomocysteine nucleosidase (AHCYSNS), EC 3.2.2.9
   S-Adenosyl-L-homocysteine + H2O -> Adenine + S-Ribosyl-L-homocysteine  (cytosol)
   Genes: YP_169442.1

5. Methionine oxidation (spontaneous) (METOX1s)
   Hydrogen peroxide + L-Methionine -> H2O + L-Methionine Sulfoxide  (cytosol)
   Genes: none (spontaneous)

6. L-methionine-S-oxide reductase (METSOXR1), EC 1.8.4.14
   L-Methionine Sulfoxide + Reduced thioredoxin -> H2O + L-Methionine + Oxidized thioredoxin  (cytosol)
   Genes: YP_170080.1

7. Methionine oxidation 2 (spontaneous) (METOX2s)
   Hydrogen peroxide + L-Methionine -> H2O + L-methionine-R-sulfoxide  (cytosol)
   Genes: none (spontaneous)

8. L-methionine-R-sulfoxide reductase (METSOXR2), EC 1.8.4.14
   L-methionine-R-sulfoxide + Reduced thioredoxin -> H2O + L-Methionine + Oxidized thioredoxin  (cytosol)
   Genes: YP_170080.1